IMP biosynthesis via de novo pathway in Thyridium curvatum

Class: Purine metabolism. Proteins placed by automatic annotation (unreviewed entries).

Sub-pathway: 5-amino-1-(5-phospho-D-ribosyl)imidazole from N(2)-formyl-N(1)-(5-phospho-D-ribosyl)glycinamide
Step 1 of 2: phosphoribosylformylglycinamidine synthase (EC 6.3.5.3). Genes: E0L32_007494 (A0A507AWB3)
  N(2)-formyl-N(1)-(5-phospho-beta-D-ribosyl)glycinamide + L-glutamine + ATP + H2O = 2-formamido-N(1)-(5-O-phospho-beta-D-ribosyl)acetamidine + L-glutamate + ADP + phosphate + H(+) [RHEA:17129]
Step 2 of 2: phosphoribosylformylglycinamidine cyclo-ligase (EC 6.3.3.1); phosphoribosylamine--glycine ligase (EC 6.3.4.13). Genes: E0L32_008193 (A0A507AWK6)
  2-formamido-N(1)-(5-O-phospho-beta-D-ribosyl)acetamidine + ATP = 5-amino-1-(5-phospho-beta-D-ribosyl)imidazole + ADP + phosphate + H(+) [RHEA:23032]
  5-phospho-beta-D-ribosylamine + glycine + ATP = N(1)-(5-phospho-beta-D-ribosyl)glycinamide + ADP + phosphate + H(+) [RHEA:17453]

Sub-pathway: 5-amino-1-(5-phospho-D-ribosyl)imidazole-4-carboxylate from 5-amino-1-(5-phospho-D-ribosyl)imidazole (carboxylase route)
Step 1 of 1: phosphoribosylaminoimidazole carboxylase (EC 4.1.1.21). Genes: E0L32_003688 (A0A507BA67)
  5-amino-1-(5-phospho-D-ribosyl)imidazole-4-carboxylate + H(+) = 5-amino-1-(5-phospho-beta-D-ribosyl)imidazole + CO2 [RHEA:10792]

Sub-pathway: 5-amino-1-(5-phospho-D-ribosyl)imidazole-4-carboxamide from 5-amino-1-(5-phospho-D-ribosyl)imidazole-4-carboxylate
Step 2 of 2: adenylosuccinate lyase (EC 4.3.2.2). Genes: E0L32_003751 (A0A507B9D5)
  N(6)-(1,2-dicarboxyethyl)-AMP = fumarate + AMP [RHEA:16853]
  (2S)-2-[5-amino-1-(5-phospho-beta-D-ribosyl)imidazole-4-carboxamido]succinate = 5-amino-1-(5-phospho-beta-D-ribosyl)imidazole-4-carboxamide + fumarate [RHEA:23920]

Sub-pathway: IMP from 5-formamido-1-(5-phospho-D-ribosyl)imidazole-4-carboxamide
Step 1 of 1: IMP cyclohydrolase (EC 3.5.4.10); phosphoribosylaminoimidazolecarboxamide formyltransferase (EC 2.1.2.3). Genes: E0L32_000649 (A0A507ATW2)
  IMP + H2O = 5-formamido-1-(5-phospho-D-ribosyl)imidazole-4-carboxamide [RHEA:18445]
  (6R)-10-formyltetrahydrofolate + 5-amino-1-(5-phospho-beta-D-ribosyl)imidazole-4-carboxamide = 5-formamido-1-(5-phospho-D-ribosyl)imidazole-4-carboxamide + (6S)-5,6,7,8-tetrahydrofolate [RHEA:22192]

Sub-pathway: N(1)-(5-phospho-D-ribosyl)glycinamide from 5-phospho-alpha-D-ribose 1-diphosphate
Step 1 of 2: amidophosphoribosyltransferase (EC 2.4.2.14). Genes: E0L32_007851 (A0A507ANE2)
  5-phospho-beta-D-ribosylamine + L-glutamate + diphosphate = 5-phospho-alpha-D-ribose 1-diphosphate + L-glutamine + H2O [RHEA:14905]

Not placed at a step:
Other members. Genes: E0L32_005634 (A0A507B5F5)
